Gut microbiome atlas model msp_0148c: genome-scale metabolic model of Veillonella infantium (metagenomic species pangenome msp_0148c)
An automatically built model of a metagenomic species pangenome from the Human Gut Microbiome Atlas. It has no gene rules.

The model has 1623 reactions, 1586 metabolites and 0 genes. Metabolites by compartment: cytosol 1442, boundary 143, extracellularC 1.
The model file names no subsystems; reactions are grouped by the subsystem or pathway that their identifiers have in BiGG, VMH, KEGG or MetaCyc, so a group may be only a fragment of its pathway.

Subsystems (reactions, genes):
- Reactions with no subsystem: 463, 0
- Transport: 154, 0
- Exchange and demand reactions: 133, 0
- Purine metabolism: 68, 0
- Porphyrin and chlorophyll metabolism: 47, 0
- Pyrimidine metabolism: 43, 0
- Fatty acid biosynthesis: 34, 0
- Cysteine and methionine metabolism: 33, 0
- Arginine and proline metabolism: 24, 0
- Alanine, aspartate and glutamate metabolism: 20, 0
- Galactose metabolism: 19, 0
- Glycolysis / Gluconeogenesis: 18, 0
- Phenylalanine, tyrosine and tryptophan biosynthesis: 18, 0
- Amino sugar and nucleotide sugar metabolism: 17, 0
- Nicotinate and nicotinamide metabolism: 17, 0
- Glycine, serine and threonine metabolism: 17, 0
- Ubiquinone and other terpenoid-quinone biosynthesis: 17, 0
- One carbon pool by folate: 16, 0
- Terpenoid backbone biosynthesis: 16, 0
- Lipopolysaccharide biosynthesis: 16, 0
- Aminoacyl-tRNA biosynthesis: 16, 0
- Folate biosynthesis: 14, 0
- Lysine biosynthesis: 14, 0
- Glycerolipid metabolism: 14, 0
- Valine, leucine and isoleucine biosynthesis: 13, 0
- Pentose phosphate pathway: 13, 0
- Propanoate metabolism: 12, 0
- Pantothenate and CoA biosynthesis: 11, 0
- Thiamine metabolism: 11, 0
- Glycerophospholipid metabolism: 11, 0
- Glyoxylate and dicarboxylate metabolism: 10, 0
- Nitrogen metabolism: 10, 0
- Pyruvate metabolism: 10, 0
- Histidine metabolism: 10, 0
- Drug metabolism - other enzymes: 10, 0
- Starch and sucrose metabolism: 9, 0
- Riboflavin metabolism: 9, 0
- Butanoate metabolism: 9, 0
- Tryptophan metabolism: 8, 0
- Peptidoglycan biosynthesis: 8, 0
- Glutathione metabolism: 7, 0
- Phenylalanine metabolism: 7, 0
- Valine, leucine and isoleucine degradation: 7, 0
- Methane metabolism: 6, 0
- Biotin metabolism: 6, 0
- Fructose and mannose metabolism: 6, 0
- Selenocompound metabolism: 6, 0
- Lysine degradation: 5, 0
- Streptomycin biosynthesis: 5, 0
- Sphingolipid metabolism: 5, 0
- Cyanoamino acid metabolism: 5, 0
- Chloroalkane and chloroalkene degradation: 5, 0
- Vitamin B6 metabolism: 4, 0
- Fatty Acid Degradation: 4, 0
- Pentose and glucuronate interconversions: 4, 0
- Citrate cycle (TCA cycle): 4, 0
- D-Alanine metabolism: 4, 0
- Sulfur metabolism: 4, 0
- Aminobenzoate degradation: 4, 0
- Phenylpropanoid biosynthesis: 4, 0
- Ascorbate and aldarate metabolism: 4, 0
- Primary bile acid biosynthesis: 4, 0
- Steroid hormone biosynthesis: 4, 0
- Carbon fixation in photosynthetic organisms: 3, 0
- Taurine and hypotaurine metabolism: 3, 0
- D-Glutamine and D-glutamate metabolism: 3, 0
- beta-Alanine metabolism: 3, 0
- Benzoate degradation: 3, 0
- Phosphonate and phosphinate metabolism: 3, 0
- D-Arginine and D-ornithine metabolism: 3, 0
- alpha-Linolenic acid metabolism: 3, 0
- Nitrotoluene degradation: 3, 0
- Carbon fixation pathways in prokaryotes: 2, 0
- Synthesis and degradation of ketone bodies: 2, 0
- Tyrosine metabolism: 2, 0
- Inositol phosphate metabolism: 2, 0
- C5-Branched dibasic acid metabolism: 2, 0
- Styrene degradation: 2, 0
- Butirosin and neomycin biosynthesis: 2, 0
- arsenate detoxification III (mycothiol): 2, 0
- Naphthalene degradation: 2, 0
- Arachidonic acid metabolism: 2, 0
- adenosylcobalamin biosynthesis II (aerobic): 2, 0
- tetrahydropteridine recycling: 2, 0
- (aminomethyl)phosphonate degradation: 1, 0
- pyruvate fermentation to acetate and lactate I: 1, 0
- superoxide radicals degradation: 1, 0
- glucose and glucose-1-phosphate degradation: 1, 0
- superpathway of chorismate metabolism: 1, 0
- S-methyl-5-thio-alpha-D-ribose 1-phosphate degradation II: 1, 0
- beta-alanine biosynthesis II: 1, 0
- glycerol degradation V: 1, 0
- Fatty acid elongation: 1, 0
- superpathway of (Kdo)2-lipid A biosynthesis: 1, 0
- succinoglycan biosynthesis: 1, 0
- sedoheptulose bisphosphate bypass: 1, 0
- L-lysine biosynthesis I: 1, 0
- phenylmercury acetate degradation: 1, 0
- superpathway of pentose and pentitol degradation: 1, 0
- methylglyoxal degradation VI: 1, 0
- L-cysteine degradation III: 1, 0
- superpathway of seleno-compound metabolism: 1, 0
- lactose degradation II: 1, 0
- Tetracycline biosynthesis: 1, 0
- poly(ribitol phosphate) wall teichoic acid biosynthesis I (B. subtilis): 1, 0
- acetyl-CoA fermentation to butanoate II: 1, 0
- Limonene and pinene degradation: 1, 0
- Biosynthesis of ansamycins: 1, 0
- colanic acid building blocks biosynthesis: 1, 0
- oxalate degradation II: 1, 0
- L-tyrosine degradation IV (to 4-methylphenol): 1, 0
- long-chain fatty acid activation: 1, 0
- hydrogen oxidation II (aerobic, NAD): 1, 0
- N-Glycan biosynthesis: 1, 0
- Ether lipid metabolism: 1, 0
- Glycosphingolipid biosynthesis - ganglio series: 1, 0
- Penicillin and cephalosporin biosynthesis: 1, 0
- hydrogen oxidation III (anaerobic, NADP): 1, 0
- UREA CYCLE: 1, 0
- Biosynthesis of unsaturated fatty acids: 1, 0
- enterobacterial common antigen biosynthesis: 1, 0
- superpathway of cytosolic glycolysis (plants), pyruvate dehydrogenase and TCA cycle: 1, 0
- superpathway of fatty acid biosynthesis II (plant): 1, 0
- superpathway of branched chain amino acid biosynthesis: 1, 0
- spermine and spermidine degradation I: 1, 0
- superpathway of phospholipid biosynthesis I (bacteria): 1, 0
- sulfide oxidation III (persulfide dioxygenase): 1, 0
- ketogluconate metabolism: 1, 0
- ATP biosynthesis: 1, 0
- L-leucine degradation I: 1, 0

Biomass reaction Biomass_Bacteria: 54.613 H2O + 59.98 ATP + 0.001787 NAD + 4.5e-05 NADH + 0.000335 NADPH + 0.000112 NADP + 0.000168 CoA + 0.01128 NH3 + 0.000223 FAD + 0.000223 Pyridoxal phosphate + 0.000223 S-Adenosyl-L-methionine + 0.000279 Acetyl-CoA + 0.2557 L-Glutamate + 0.000223 Heme + 0.003008 Mn2+ + 0.5953 Glycine + 0.003008 Zn2+ + 0.4991 L-Alanine + 0.2091 GTP + 0.3334 L-Lysine + 0.2342 L-Aspartate + 0.000223 GSH + 0.00376 Sulfate + 0.2874 L-Arginine + 0.1298 CTP + 0.2557 L-Glutamine + 0.2097 L-Serine + 0.000223 TPP + 0.003008 Cu2+ + 0.1493 L-Methionine + 0.1401 UTP + 0.004512 Ca2+ + 0.05523 L-Tryptophan + 0.18 L-Phenylalanine + 0.134 L-Tyrosine + 3.1e-05 Malonyl-CoA + 9.8e-05 Succinyl-CoA + 0.08899 L-Cysteine + 0.000223 Tetrahydrofolate + 0.004512 Cl- + 0.4378 L-Leucine + 0.02481 dATP + 0.03327 Putrescine + 0.0921 L-Histidine + 0.000223 5-10-Methylenetetrahydrofolate + 0.2148 L-Proline + 0.2342 L-Asparagine + 0.003008 Co2+ + 0.4119 L-Valine + 0.2465 L-Threonine + 0.000223 10-Formyltetrahydrofolate + 0.000223 Chorismate + 0.000223 Riboflavin + 0.02561 dGTP + 0.007519 Mg + 0.006744 Spermidine + 0.2823 L-Isoleucine + 0.000223 5-Methyltetrahydrofolate + 0.02561 dCTP + 0.02481 TTP + 0.000223 Siroheme + 5.5e-05 Bactoprenyl diphosphate + 0.006767 Fe2+ + 0.006767 fe3 + 0.001345 two linked disacharide tripeptide murein units (uncrosslinked, middle of chain) + 0.000605 two disacharide linked murein units, tripeptide crosslinked tetrapeptide (A2pm->D-ala) (middle of chain) + 0.005381 two linked disacharide tetrapeptide murein units (uncrosslinked, middle of chain) + 0.005448 two disacharide linked murein units, tetrapeptide corsslinked tetrapeptide (A2pm->D-ala) (middle of chain) + 0.000673 three disacharide linked murein units (tetrapeptide crosslinked tetrapeptide (A2pm->D-ala) & tetrapeptide corsslinked tetrapeptide (A2pm->D-ala)) (middle of chain) => 59.81 ADP + 58.8062 Phosphate + 0.7498 PPi + 59.81 H+ + Biomass